Vibrio_splendidus_S52_bc47_testmultiplegenomes (TheMEMOLab/SalmonMicrobialGenomeAtlas_SMGA): Valine, leucine and isoleucine biosynthesis
Organism: Vibrio splendidus
11 reactions and 11 genes.
The model file names no subsystems; reactions are grouped by the subsystem or pathway that their identifiers have in BiGG, VMH, KEGG or MetaCyc, so a group may be only a fragment of its pathway.

- CO2 + NADH + 2-Oxobutanoate ⇌ NAD+ + D-erythro-3-Methylmalate in the cytosol. 2R 3S 3 methylmalate NAD plus oxidoreductase (EC 1.1.1.85), encoded by Vibrio_splendidus_S52_bc47__testmultiplegenomes.RAST.CDS.661.
- Pyruvate + L-Valine ⇌ L-Alanine + 3-Methyl-2-oxobutanoate in the cytosol. L Valine pyruvate aminotransferase (EC 2.6.1.66), encoded by Vibrio_splendidus_S52_bc47__testmultiplegenomes.RAST.CDS.1042.
- H2O + Acetyl-CoA + 3-Methyl-2-oxobutanoate → H+ + CoA + 3-Carboxy-3-hydroxy-4-methylpentanoate in the cytosol. acetyl CoA 3 methyl 2 oxobutanoate C acetyltransferase thioester hydrolysing carboxymethyl forming (EC 2.3.3.13, 4.1.3.12), encoded by Vibrio_splendidus_S52_bc47__testmultiplegenomes.RAST.CDS.660.
- 3-Carboxy-3-hydroxy-4-methylpentanoate ⇌ H2O + 2-Isopropylmaleate in the cytosol. 2 Isopropylmalate hydro lyase (EC 4.2.1.33), encoded by Vibrio_splendidus_S52_bc47__testmultiplegenomes.RAST.CDS.663 or (Vibrio_splendidus_S52_bc47__testmultiplegenomes.RAST.CDS.663 and Vibrio_splendidus_S52_bc47__testmultiplegenomes.RAST.CDS.662) or Vibrio_splendidus_S52_bc47__testmultiplegenomes.RAST.CDS.662.
- 3-Carboxy-2-hydroxy-4-methylpentanoate ⇌ H2O + 2-Isopropylmaleate in the cytosol. 3 Isopropylmalate hydro lyase (EC 4.2.1.33), encoded by Vibrio_splendidus_S52_bc47__testmultiplegenomes.RAST.CDS.663 or (Vibrio_splendidus_S52_bc47__testmultiplegenomes.RAST.CDS.662 and Vibrio_splendidus_S52_bc47__testmultiplegenomes.RAST.CDS.663) or Vibrio_splendidus_S52_bc47__testmultiplegenomes.RAST.CDS.662.
- NAD+ + 3-Carboxy-2-hydroxy-4-methylpentanoate ⇌ H+ + NADH + 3-Carboxy-4-methyl-2-oxopentanoate in the cytosol. 3 Isopropylmalate NAD plus oxidoreductase (EC 1.1.1.85), encoded by Vibrio_splendidus_S52_bc47__testmultiplegenomes.RAST.CDS.661.
- H+ + 3-Carboxy-4-methyl-2-oxopentanoate → CO2 + 4-Methyl-2-oxopentanoate in the cytosol. R01652, encoded by unknown gene.
- NADP+ + (R)-2,3-Dihydroxy-3-methylbutanoate ⇌ H+ + NADPH + 2-Oxo-3-hydroxyisovalerate in the cytosol. 2 3 Dihydroxy 3 methylbutanoate NADP plus oxidoreductase isomerizing (EC 1.1.1.86), encoded by Vibrio_splendidus_S52_bc47__testmultiplegenomes.RAST.CDS.1026.
- NADP+ + (R)-2,3-Dihydroxy-3-methylpentanoate ⇌ H+ + NADPH + (R)-3-Hydroxy-3-methyl-2-oxopentanoate in the cytosol. 2 3 Dihydroxy 3 methylpentanoate NADP plus oxidoreductase isomerizing (EC 1.1.1.86), encoded by Vibrio_splendidus_S52_bc47__testmultiplegenomes.RAST.CDS.1026.
- (R)-2,3-Dihydroxy-3-methylpentanoate → H2O + (S)-3-Methyl-2-oxopentanoate in the cytosol. 2 3 Dihydroxy 3 methylpentanoate hydro lyase (EC 4.2.1.9), encoded by Vibrio_splendidus_S52_bc47__testmultiplegenomes.RAST.CDS.1077.
- H+ + Pyruvate + 2-Oxobutanoate → CO2 + (S)-2-Aceto-2-hydroxybutanoate in the cytosol. pyruvate 2 oxobutanoate acetaldehydetransferase decarboxylating (EC 2.2.1.6), encoded by (Vibrio_splendidus_S52_bc47__testmultiplegenomes.RAST.CDS.652 or Vibrio_splendidus_S52_bc47__testmultiplegenomes.RAST.CDS.1080) or (Vibrio_splendidus_S52_bc47__testmultiplegenomes.RAST.CDS.651 or Vibrio_splendidus_S52_bc47__testmultiplegenomes.RAST.CDS.1079).